Gut microbiome atlas model msp_1856: genome-scale metabolic model of unclassified Anaeroplasmataceae (metagenomic species pangenome msp_1856)
An automatically built model of a metagenomic species pangenome from the Human Gut Microbiome Atlas. It has no gene rules.

The model has 1196 reactions, 1275 metabolites and 0 genes. Metabolites by compartment: cytosol 1140, boundary 134, extracellularC 1.
The model file names no subsystems; reactions are grouped by the subsystem or pathway that their identifiers have in BiGG, VMH, KEGG or MetaCyc, so a group may be only a fragment of its pathway.

Subsystems (reactions, genes):
- Reactions with no subsystem: 385, 0
- Transport: 145, 0
- Exchange and demand reactions: 127, 0
- Purine metabolism: 49, 0
- Pyrimidine metabolism: 39, 0
- Metabolism of xenobiotics by cytochrome P450: 19, 0
- Cysteine and methionine metabolism: 18, 0
- Aminoacyl-tRNA biosynthesis: 18, 0
- Galactose metabolism: 17, 0
- Glycolysis / Gluconeogenesis: 16, 0
- Terpenoid backbone biosynthesis: 16, 0
- Porphyrin and chlorophyll metabolism: 15, 0
- Starch and sucrose metabolism: 14, 0
- Fatty acid biosynthesis: 13, 0
- Amino sugar and nucleotide sugar metabolism: 12, 0
- One carbon pool by folate: 12, 0
- Pentose phosphate pathway: 12, 0
- Glycerolipid metabolism: 11, 0
- Fructose and mannose metabolism: 11, 0
- Pentose and glucuronate interconversions: 11, 0
- Nicotinate and nicotinamide metabolism: 10, 0
- Lysine biosynthesis: 10, 0
- Drug metabolism - other enzymes: 10, 0
- Glyoxylate and dicarboxylate metabolism: 8, 0
- Pantothenate and CoA biosynthesis: 8, 0
- Pyruvate metabolism: 8, 0
- Thiamine metabolism: 8, 0
- Glycine, serine and threonine metabolism: 7, 0
- Folate biosynthesis: 7, 0
- Arginine and proline metabolism: 7, 0
- Glycerophospholipid metabolism: 7, 0
- Propanoate metabolism: 7, 0
- Phenylalanine, tyrosine and tryptophan biosynthesis: 7, 0
- Ubiquinone and other terpenoid-quinone biosynthesis: 6, 0
- Alanine, aspartate and glutamate metabolism: 5, 0
- Sphingolipid metabolism: 5, 0
- Ascorbate and aldarate metabolism: 5, 0
- Peptidoglycan biosynthesis: 5, 0
- Butanoate metabolism: 4, 0
- Benzoate degradation: 4, 0
- Primary bile acid biosynthesis: 4, 0
- Methane metabolism: 3, 0
- Riboflavin metabolism: 3, 0
- Phenylalanine metabolism: 3, 0
- Taurine and hypotaurine metabolism: 3, 0
- D-Glutamine and D-glutamate metabolism: 3, 0
- Streptomycin biosynthesis: 3, 0
- Citrate cycle (TCA cycle): 3, 0
- D-Alanine metabolism: 3, 0
- Tryptophan metabolism: 3, 0
- Lipopolysaccharide biosynthesis: 3, 0
- Nitrotoluene degradation: 3, 0
- Vitamin B6 metabolism: 2, 0
- Synthesis and degradation of ketone bodies: 2, 0
- Glutathione metabolism: 2, 0
- Sulfur metabolism: 2, 0
- Carbon fixation in photosynthetic organisms: 2, 0
- Cyanoamino acid metabolism: 2, 0
- Tyrosine metabolism: 2, 0
- Selenocompound metabolism: 2, 0
- Butirosin and neomycin biosynthesis: 2, 0
- Naphthalene degradation: 2, 0
- Drug metabolism - cytochrome P450: 2, 0
- Chloroalkane and chloroalkene degradation: 2, 0
- (aminomethyl)phosphonate degradation: 1, 0
- glucose and glucose-1-phosphate degradation: 1, 0
- superpathway of chorismate metabolism: 1, 0
- Lysine degradation: 1, 0
- succinoglycan biosynthesis: 1, 0
- sedoheptulose bisphosphate bypass: 1, 0
- D-galacturonate degradation II: 1, 0
- L-lysine biosynthesis I: 1, 0
- glycocholate metabolism (bacteria): 1, 0
- Histidine metabolism: 1, 0
- methylglyoxal degradation VI: 1, 0
- Caprolactam degradation: 1, 0
- D-Arginine and D-ornithine metabolism: 1, 0
- lactose degradation II: 1, 0
- Phenylpropanoid biosynthesis: 1, 0
- Chlorocyclohexane and chlorobenzene degradation: 1, 0
- poly(ribitol phosphate) wall teichoic acid biosynthesis I (B. subtilis): 1, 0
- acetyl-CoA fermentation to butanoate II: 1, 0
- Biosynthesis of ansamycins: 1, 0
- Bisphenol degradation: 1, 0
- kojibiose degradation: 1, 0
- long-chain fatty acid activation: 1, 0
- Fatty Acid Degradation: 1, 0
- N-Glycan biosynthesis: 1, 0
- S-adenosyl-L-methionine cycle I: 1, 0
- Inositol phosphate metabolism: 1, 0
- Ether lipid metabolism: 1, 0
- Glycosphingolipid biosynthesis - ganglio series: 1, 0
- Biosynthesis of unsaturated fatty acids: 1, 0
- spermine and spermidine degradation I: 1, 0
- superpathway of phospholipid biosynthesis I (bacteria): 1, 0
- Flavone and flavonol biosynthesis: 1, 0
- Fluorobenzoate degradation: 1, 0
- Phosphonate and phosphinate metabolism: 1, 0
- ketogluconate metabolism: 1, 0
- ATP biosynthesis: 1, 0
- L-leucine degradation I: 1, 0

Biomass reaction Biomass_Bacteria: 54.613 H2O + 59.98 ATP + 0.001787 NAD + 4.5e-05 NADH + 0.000335 NADPH + 0.000112 NADP + 0.000168 CoA + 0.01128 NH3 + 0.000223 FAD + 0.000223 Pyridoxal phosphate + 0.000223 S-Adenosyl-L-methionine + 0.000279 Acetyl-CoA + 0.2557 L-Glutamate + 0.000223 Heme + 0.003008 Mn2+ + 0.5953 Glycine + 0.003008 Zn2+ + 0.4991 L-Alanine + 0.2091 GTP + 0.3334 L-Lysine + 0.2342 L-Aspartate + 0.000223 GSH + 0.00376 Sulfate + 0.2874 L-Arginine + 0.1298 CTP + 0.2557 L-Glutamine + 0.2097 L-Serine + 0.000223 TPP + 0.003008 Cu2+ + 0.1493 L-Methionine + 0.1401 UTP + 0.004512 Ca2+ + 0.05523 L-Tryptophan + 0.18 L-Phenylalanine + 0.134 L-Tyrosine + 3.1e-05 Malonyl-CoA + 9.8e-05 Succinyl-CoA + 0.08899 L-Cysteine + 0.000223 Tetrahydrofolate + 0.004512 Cl- + 0.4378 L-Leucine + 0.02481 dATP + 0.03327 Putrescine + 0.0921 L-Histidine + 0.000223 5-10-Methylenetetrahydrofolate + 0.2148 L-Proline + 0.2342 L-Asparagine + 0.003008 Co2+ + 0.4119 L-Valine + 0.2465 L-Threonine + 0.000223 10-Formyltetrahydrofolate + 0.000223 Chorismate + 0.000223 Riboflavin + 0.02561 dGTP + 0.007519 Mg + 0.006744 Spermidine + 0.2823 L-Isoleucine + 0.000223 5-Methyltetrahydrofolate + 0.02561 dCTP + 0.02481 TTP + 0.000223 Siroheme + 5.5e-05 Bactoprenyl diphosphate + 0.006767 Fe2+ + 0.006767 fe3 + 0.001345 two linked disacharide tripeptide murein units (uncrosslinked, middle of chain) + 0.000605 two disacharide linked murein units, tripeptide crosslinked tetrapeptide (A2pm->D-ala) (middle of chain) + 0.005381 two linked disacharide tetrapeptide murein units (uncrosslinked, middle of chain) + 0.005448 two disacharide linked murein units, tetrapeptide corsslinked tetrapeptide (A2pm->D-ala) (middle of chain) + 0.000673 three disacharide linked murein units (tetrapeptide crosslinked tetrapeptide (A2pm->D-ala) & tetrapeptide corsslinked tetrapeptide (A2pm->D-ala)) (middle of chain) => 59.81 ADP + 58.8062 Phosphate + 0.7498 PPi + 59.81 H+ + Biomass